DNA replication in Tigriopus californicus

Class: Genetic information processing. Proteins placed by automatic annotation (unreviewed entries).

Member: ribonucleoside-diphosphate reductase (EC 1.17.4.1). Genes: TCAL_09737 (A0A553PD74)
  a 2'-deoxyribonucleoside 5'-diphosphate + [thioredoxin]-disulfide + H2O = a ribonucleoside 5'-diphosphate + [thioredoxin]-dithiol [RHEA:23252]
